Cellular respiration > oxidative phosphorylation > ATP synthase complex
Zea mays, MapMan bin assignment (MapMan store resource 537)

Identifier: 2.4.6
Parent bin: Cellular respiration > oxidative phosphorylation
Child terms with annotated genes: Cellular respiration > oxidative phosphorylation > ATP synthase complex > membrane MF0 subcomplex (26); Cellular respiration > oxidative phosphorylation > ATP synthase complex > peripheral MF1 subcomplex (13); Cellular respiration > oxidative phosphorylation > ATP synthase complex > assembly (5); Cellular respiration > oxidative phosphorylation > ATP synthase complex > regulation (2)

Cellular respiration > oxidative phosphorylation > ATP synthase complex > membrane MF0 subcomplex (26):
- grmzm5g816772
- grmzm5g884912
- LOC100193873 (uncharacterized LOC100193873)
- LOC100278121 (uncharacterized LOC100278121)
- LOC100282853 (uncharacterized LOC100282853)
- LOC100283237 (uncharacterized LOC100283237)
- LOC100283793 (fiber protein Fb15)
- LOC100283802 (uncharacterized LOC100283802)
- LOC100285174 (hydrogen-transporting ATP synthase, rotational mechanism)
- LOC100383846 (uncharacterized LOC100383846)
- LOC101027259 (uncharacterized LOC101027259)
- LOC103632603 (uncharacterized LOC103632603)
- LOC103635966 (uncharacterized LOC103635966)
- LOC103637614 (uncharacterized LOC103637614)
- LOC103649621 (pentatricopeptide repeat-containing protein pseudogene)
- LOC103651038 (uncharacterized LOC103651038)
- LOC109939200 (ATP synthase subunit d, mitochondrial)
- LOC111365147 (uncharacterized LOC111365147)
- q6r982
- q6r9g5
- q6r9j5
- q71qt0
- Zm00001d007564
- Zm00001d024794
- Zm00001d028738
- Zm00001d041144

Cellular respiration > oxidative phosphorylation > ATP synthase complex > peripheral MF1 subcomplex (13):
LOC100191627, LOC100274172, LOC100281167, LOC100282837, LOC100283198, LOC100285442, LOC103632677, LOC103650219, LOC103651342, LOC542267, LOC542589, q6r987, Zm00001d046669

Cellular respiration > oxidative phosphorylation > ATP synthase complex > assembly (5):
LOC100217299, LOC100282414, LOC100282465, Zm00001d014922, Zm00001d031583

Cellular respiration > oxidative phosphorylation > ATP synthase complex > regulation (2):
- LOC100282243 (ATPase inhibitor)
- LOC100502427 (uncharacterized LOC100502427)
